Riboflavin metabolism in unclassified Lachnoclostridium (metagenomic species pangenome msp_1183)
Subsystem of Gut microbiome atlas model msp_1183, a genome-scale metabolic model of unclassified Lachnoclostridium (metagenomic species pangenome msp_1183). It holds 8 reactions.
The model file names no subsystems; reactions are grouped by the subsystem or pathway that their identifiers have in BiGG, VMH, KEGG or MetaCyc, so a group may be only a fragment of its pathway.

reaction | equation | compartment | EC | gene rule | PMID
rxn00300: GTP 7,8-8,9-dihydrolase (pyrophosphate-forming) | 3 H2O + GTP -> PPi + Formate + H+ + 2,5-Diamino-6-(5'-phosphoribosylamino)-4-pyrimidineone | cytosol | 3.5.4.25 | - | -
rxn05039: pyrimidine phosphatase | H2O + 5-Amino-6--5-phosphoribitylaminouracil -> Phosphate + H+ + 4--1-D-Ribitylamino-5-aminouracil | cytosol | 3.1.3.- | - | -
rxn03080: 6,7-Dimethyl-8-(1-D-ribityl)lumazine:6,7-dimethyl-8-(1-D-ribityl) | 4--1-D-Ribitylamino-5-aminouracil + 3-4-dihydroxy-2-butanone4-phosphate <-> 2 H2O + Phosphate + H+ + 6-7-Dimethyl-8--1-D-ribityllumazine | cytosol | 2.5.1.9 | - | -
rxn00048: 6,7-Dimethyl-8-(1-D-ribityl)lumazine:6,7-dimethyl-8-(1-D-ribityl) | 2 6-7-Dimethyl-8--1-D-ribityllumazine -> Riboflavin + 4--1-D-Ribitylamino-5-aminouracil | cytosol | 2.5.1.9 | - | -
rxn00392: ATP:riboflavin 5'-phosphotransferase | ATP + Riboflavin -> ADP + FMN | cytosol | 2.7.1.26 | - | -
rxn00122: ATP:FMN adenylyltransferase | ATP + FMN -> PPi + FAD | cytosol | 2.7.7.2 | - | -
rxn00391: Riboflavin-5-phosphate phosphohydrolase (acid optimum) | H2O + FMN -> Phosphate + H+ + Riboflavin | cytosol | 3.1.3.2 | - | -
rxn05040: 3,4-Dihydroxy-2-butanone 4-phosphate synthase | D-Ribulose5-phosphate -> Formate + H+ + 3-4-dihydroxy-2-butanone4-phosphate | cytosol | 4.1.99.12 | - | -